# alpha-Linolenic acid metabolism - Corynebacterium anserum
KEGG pathway cans00592
Organism: Corynebacterium anserum (Prokaryotes > Bacteria > Actinomycetota > Corynebacterium)
The steps and any description are KEGG's general ones. This genome's genes are matched to them by orthology.
Class: Metabolism > Lipid metabolism

## Reactions
- OPC8-CoA => trans-2-Enoyl-OPC8-CoA. OPC8-CoA + FAD <=> trans-2-Enoyl-OPC8-CoA + FADH2 (R07888, EC 1.3.3.6). Catalysed by acyl-CoA oxidase: GP473_08540.
- OPC6-CoA => trans-2-Enoyl-OPC6-CoA. OPC6-CoA + FAD <=> trans-2-Enoyl-OPC6-CoA + FADH2 (R07892, EC 1.3.3.6). Catalysed by acyl-CoA oxidase: GP473_08540.
- OPC4-CoA => trans-2-Enoyl-OPC4-CoA. OPC4-CoA + FAD <=> trans-2-Enoyl-OPC4-CoA + FADH2 (R07896, EC 1.3.3.6). Catalysed by acyl-CoA oxidase: GP473_08540.
